A KEGG organism pathway
Organism: Bifidobacterium catenulatum subsp. kashiwanohense JCM 15439 = DSM 21854 (Prokaryotes > Bacteria > Actinomycetota > Bifidobacterium)
The steps and any description are KEGG's general ones. This genome's genes are matched to them by orthology.

Genes:
  BBKW_0479: putative undecaprenyl-phosphate alpha-N-acetylglucosaminyltransferase [K02851; EC 2.7.8.33, 2.7.8.35]

This pathway is O-Antigen repeat unit biosynthesis - Bifidobacterium catenulatum subsp. kashiwanohense JCM 15439 = DSM 21854.
KEGG pathway bks00542
Class: Metabolism > Glycan biosynthesis and metabolism

O-antigen is a repetitive glycan polymer synthesized as the most variable part in the lipopolysaccharide (LPS) biosynthesis (map00541). Structural diversity of O-antigen repeat units results from genetic diversity as summarized here for completely sequenced Escherichia coli genomes, many of which are for pathogenic strains.
